S-adenosyl-L-methionine biosynthesis in Priestia koreensis

Class: Amino-acid biosynthesis. Proteins placed by automatic annotation (unreviewed entries).

Sub-pathway: S-adenosyl-L-methionine from L-methionine
Step 1 of 1: methionine adenosyltransferase (EC 2.5.1.6). Genes: metK (AMD01_07505, A0A0M0L6R4)
  L-methionine + ATP + H2O = S-adenosyl-L-methionine + phosphate + diphosphate [RHEA:21080]
